1,6-anhydro-N-acetylmuramate degradation in Deinococcus gobiensis I-0

Class: Amino-sugar metabolism. Proteins placed by automatic annotation (unreviewed entries).

Member: anhydro-N-acetylmuramic acid kinase (EC 2.7.1.170). Genes: anmK (DGo_PA0061, H8H0S8)
  1,6-anhydro-N-acetyl-beta-muramate + ATP + H2O = N-acetyl-D-muramate 6-phosphate + ADP + H(+) [RHEA:24952]
